L-arginine biosynthesis in Legionella spiritensis

Class: Amino-acid biosynthesis. Proteins placed by automatic annotation (unreviewed entries).

Sub-pathway: N(2)-acetyl-L-ornithine from L-glutamate
Step 4 of 4: acetylornithine transaminase (EC 2.6.1.11). Genes: argD (Lspi_0069, A0A0W0ZAX5)
  N(2)-acetyl-L-ornithine + 2-oxoglutarate = N-acetyl-L-glutamate 5-semialdehyde + L-glutamate [RHEA:18049]

Sub-pathway: carbamoyl phosphate from bicarbonate
Step 1 of 1: carbamoyl-phosphate synthase (glutamine-hydrolyzing) (EC 6.3.5.5). Genes: carA (Lspi_2162, A0A0W0YXE1)
  hydrogencarbonate + L-glutamine + 2 ATP + H2O = carbamoyl phosphate + L-glutamate + 2 ADP + phosphate + 2 H(+) [RHEA:18633]
  L-glutamine + H2O = L-glutamate + NH4(+) [RHEA:15889]
Step 1 of 1: carbamoyl-phosphate synthase (glutamine-hydrolyzing) (EC 6.3.5.5); carbamoyl-phosphate synthase (ammonia) (EC 6.3.4.16). Genes: carB (Lspi_0194, A0A0W0ZB53)
  hydrogencarbonate + L-glutamine + 2 ATP + H2O = carbamoyl phosphate + L-glutamate + 2 ADP + phosphate + 2 H(+) [RHEA:18633]
  hydrogencarbonate + NH4(+) + 2 ATP = carbamoyl phosphate + 2 ADP + phosphate + 2 H(+) [RHEA:18029]

Sub-pathway: L-arginine from L-ornithine and carbamoyl phosphate
Step 2 of 3: argininosuccinate synthase (EC 6.3.4.5). Genes: argG (Lspi_2574, A0A0W0YYN9)
  L-citrulline + L-aspartate + ATP = 2-(N(omega)-L-arginino)succinate + AMP + diphosphate + H(+) [RHEA:10932]
Step 3 of 3: argininosuccinate lyase (EC 4.3.2.1). Genes: argH (Lspi_2575, A0A0W0YYI5)
  2-(N(omega)-L-arginino)succinate = fumarate + L-arginine [RHEA:24020]

Not placed at a step:
Other members. Genes: argR (Lspi_2570, A0A0W0YYJ4)
